Hypericibacter-adhaerens (paromita98/RECONSTRUCTION-OF-GENOME-SCALE-METABOLIC-MODEL): 4-sulfocatechol degradation
Organism: Hypericibacter adhaerens
3 reactions.

reaction | equation | compartment | EC | gene rule | PMID
3-oxoadipate:NAD+ oxidoreductase | H+ + NADH + Maleylacetate → NAD + 3-Oxoadipate | cytosol | 1.3.1.32 | - | -
3-oxoadipate:NADP+ oxidoreductase | H+ + NADPH + Maleylacetate → NADP + 3-Oxoadipate | cytosol | 1.3.1.32 | - | -
maleylacetate reductase | H+ + NADH + 5-Methylmaleylacetate → NAD + 2-Methyl-3-oxoadipate | cytosol | 1.3.1.32 | - | -